Mismatch repair - Advenella kashmirensis
KEGG pathway aka03430
Organism: Advenella kashmirensis (Prokaryotes > Bacteria > Betaproteobacteria > Advenella)
Derived from the reference map by orthology, which does not show that the pathway is active here.
Class: Genetic Information Processing > Replication and repair

DNA mismatch repair (MMR) is a highly conserved biological pathway that plays a key role in maintaining genomic stability. MMR corrects DNA mismatches generated during DNA replication, thereby preventing mutations from becoming permanent in dividing cells. MMR also suppresses homologous recombination and was recently shown to play a role in DNA damage signaling. Defects in MMR are associated with genome-wide instability, predisposition to certain types of cancer including HNPCC, resistance to certain chemotherapeutic agents, and abnormalities in meiosis and sterility in mammalian systems. The Escherichia coli MMR pathway has been extensively studied and is well characterized. In E. coli, the mismatch-activated MutS-MutL-ATP complex licenses MutH to incise the nearest unmethylated GATC sequence. UvrD and an exonuclease generate a gap. This gap is filled by pol III and DNA ligase. The GATC sites are then methylated by Dam. Several human MMR proteins have been identified based on their homology to E. coli MMR proteins. These include human homologs of MutS and MutL. Although E. coli MutS and MutL proteins are homodimers, human MutS and MutL homologs are heterodimers. The role of hemimethylated dGATC sites as a signal for strand discrimination is not conserved from E. coli to human. Human MMR is presumed to be nick-directed in vivo, and is thought to discriminate daughter and template strands using a strand-specific nick.

## Genes
  TKWG_15715: exodeoxyribonuclease VII small subunit [K03602; EC 3.1.11.6]
  TKWG_22440: single-stranded DNA-binding protein [K03111]
  TKWG_25609: single-strand binding protein [K03111]
  TKWG_23860: single-strand binding protein [K03111]
  dnaE (TKWG_15450): DNA polymerase III subunit alpha [K02337; EC 2.7.7.7]
  TKWG_00010: DNA polymerase III subunit beta [K02338; EC 2.7.7.7]
  TKWG_08420: DNA polymerase III subunits gamma and tau [K02343; EC 2.7.7.7]
  holA (TKWG_15820): DNA polymerase III subunit delta [K02340; EC 2.7.7.7]
  TKWG_11750: DNA polymerase III subunit delta' [K02341; EC 2.7.7.7]
  TKWG_06765: DNA polymerase III subunit epsilon [K02342; EC 2.7.7.7]
  TKWG_09465: DNA polymerase III, subunit epsilon [K02342; EC 2.7.7.7]
  TKWG_09970: hypothetical protein [K02339; EC 2.7.7.7]
  TKWG_09590: DNA ligase [K01972; EC 6.5.1.2]
